One subsystem of 2686092.3 (emmamglass/ProbioticsAndWomensHealth), a genome-scale metabolic model of Halobacillus ihumii: 20 reactions and 9 genes.
The model file names no subsystems; reactions are grouped by the subsystem or pathway that their identifiers have in BiGG, VMH, KEGG or MetaCyc, so a group may be only a fragment of its pathway.
Gene identifiers with a prefix, such as bbr:BB0342, appear to be sequence matches in KEGG and can belong to other species.

1. Trichloroethanol:NAD+ oxidoreductase, EC 1.1.1.1
   Chloral hydrate + NADH + H+ <-> Trichloroethanol + H2O + NAD  (cytosol)
   Genes: bbr:BB0342 or efd:EFD32_0104 or bmd:BMD_3612 or bmyc:DJ92_1658 or hli:HLI_07325 or btk:BT9727_3273 or bco:Bcell_3340

2. glutathione-S-transferase, EC 2.5.1.18
   2,3-Epoxyaflatoxin B1 + GSH <-> Aflatoxin B1exo-8,9-epoxide-GSH  (cytosol)
   Genes: sas:SAS0873 or rsm:CMR15_20106

3. 1,1-Dichloroethylene-Epoxide:Glutathione S-(Chloroepoxyethyl)Transferase [2-(S-Glutathionyl)Acetyl-Chloride-Forming], EC 2.5.1.18
   2,2-Dichlorooxirane + GSH <-> 2-(S-Glutathionyl)acetyl chloride + H+ + Cl-  (cytosol)
   Genes: sas:SAS0873 or rsm:CMR15_20106

4. Trichloroethene:Glutathione S-(1,2-Dichlorovinyl)Transferase, EC 2.5.1.18
   TCE + GSH <-> DCVG + H+ + Cl-  (cytosol)
   Genes: sas:SAS0873 or rsm:CMR15_20106

5. 2-(S-Glutathionyl)Acetyl-Chloride:Glutathione 2-(S-Glutathionyl)Acetyltransferase, EC 2.5.1.18
   GSH + 2-(S-Glutathionyl)acetyl chloride <-> 2-(S-Glutathionyl)acetyl glutathione + H+ + Cl-  (cytosol)
   Genes: sas:SAS0873 or rsm:CMR15_20106

6. Chloroacetyl-Chloride:Glutathione S-Chloroacetyltransferase, EC 2.5.1.18
   Chloroacetyl chloride + GSH <-> S-(2-Chloroacetyl)glutathione + H+ + Cl-  (cytosol)
   Genes: sas:SAS0873 or rsm:CMR15_20106

7. 1-Nitro-5-Hydroxy-6-Glutathionyl-5,6-Dihydronaphthalene Glutathione-Lyase (Epoxide-Forming), EC 2.5.1.18
   1-Nitronaphthalene-5,6-oxide + GSH <-> 1-Nitro-5-hydroxy-6-glutathionyl-5,6-dihydronaphthalene  (cytosol)
   Genes: sas:SAS0873 or rsm:CMR15_20106

8. 1-Nitro-7-Hydroxy-8-Glutathionyl-7,8-Dihydronaphthalene Glutathione-Lyase (Epoxide-Forming), EC 2.5.1.18
   1-Nitronaphthalene-7,8-oxide + GSH <-> 1-Nitro-7-hydroxy-8-glutathionyl-7,8-dihydronaphthalene  (cytosol)
   Genes: sas:SAS0873 or rsm:CMR15_20106

9. 2,3-Dihydro-2-S-Glutathionyl-3-Hydroxy Bromobenzene Glutathione-Lyase (Epoxide-Forming), EC 2.5.1.18
   Bromobenzene-2,3-oxide + GSH <-> 2,3-Dihydro-2-S-glutathionyl-3-hydroxy bromobenzene  (cytosol)
   Genes: sas:SAS0873 or rsm:CMR15_20106

10. 7,8-dihydro-7-hydroxy-8-S-glutathionyl-benzo[a]pyrene hydrolase, EC 2.5.1.18
   Benzo[a]pyrene-cis-7,8-dihydrodiol + GSH <-> 7,8-Dihydro-7-hydroxy-8-S-glutathionyl-benzo[a]pyrene + H2O  (cytosol)
   Genes: sas:SAS0873 or rsm:CMR15_20106

11. (1S)-Hydroxy-(2S)-Glutathionyl-1,2-Dihydronaphthalene Glutathione-Lyase (Epoxide-Forming), EC 2.5.1.18
   (1S,2R)-Naphthalene epoxide + GSH <-> (1S)-Hydroxy-(2S)-glutathionyl-1,2-dihydronaphthalene  (cytosol)
   Genes: sas:SAS0873 or rsm:CMR15_20106

12. S-(2,2-Dichloro-1-Hydroxy)Ethyl-Glutathione 2,2-Dichloroacetaldehyde-Lyase (Glutathione-Forming), EC 2.5.1.18
   2,2-Dichloroacetaldehyde + GSH <-> S-(2,2-Dichloro-1-hydroxy)ethyl glutathione  (cytosol)
   Genes: sas:SAS0873 or rsm:CMR15_20106

13. 4,5-Dihydro-4-Hydroxy-5-S-Glutathionyl-Benzo[A]Pyrene Glutathione-Lyase (Epoxide-Forming), EC 2.5.1.18
   Benzo[a]pyrene-4,5-oxide + GSH <-> 4,5-Dihydro-4-hydroxy-5-S-glutathionyl-benzo[a]pyrene  (cytosol)
   Genes: sas:SAS0873 or rsm:CMR15_20106

14. 2-Bromoacetaldehyde:Glutathione S-(Formylmethyl)Transferase, EC 2.5.1.18
   2-Bromoacetaldehyde + GSH <-> HBr + S-(Formylmethyl)glutathione + H+  (cytosol)
   Genes: sas:SAS0873 or rsm:CMR15_20106

15. 1,2-Dibromoethane:Glutathione Ethylenetransferase, EC 2.5.1.18
   1,2-Dibromoethane + GSH <-> Glutathione episulfonium ion + H+ + 2 HBr  (cytosol)
   Genes: sas:SAS0873 or rsm:CMR15_20106

16. (1R)-Glutathionyl-(2R)-Hydroxy-1,2-Dihydronaphthalene Glutathione-Lyase (Epoxide-Forming), EC 2.5.1.18
   GSH + (1S,2R)-Naphthalene epoxide <-> (1R)-Glutathionyl-(2R)-hydroxy-1,2-dihydronaphthalene  (cytosol)
   Genes: sas:SAS0873 or rsm:CMR15_20106

17. 3,4-Dihydro-3-Hydroxy-4-S-Glutathionyl Bromobenzene Glutathione-Lyase (Epoxide-Forming), EC 2.5.1.18
   Bromobenzene-3,4-oxide + GSH <-> 3,4-Dihydro-3-hydroxy-4-S-glutathionyl bromobenzene  (cytosol)
   Genes: sas:SAS0873 or rsm:CMR15_20106

18. 1-Nitro-5-Glutathionyl-6-Hydroxy-5,6-Dihydronaphthalene Glutathione-Lyase (Epoxide-Forming), EC 2.5.1.18
   GSH + 1-Nitronaphthalene-5,6-oxide <-> 1-Nitro-5-glutathionyl-6-hydroxy-5,6-dihydronaphthalene  (cytosol)
   Genes: sas:SAS0873 or rsm:CMR15_20106

19. (1R)-Hydroxy-(2R)-Glutathionyl-1,2-Dihydronaphthalene Glutathione-Lyase (Epoxide-Forming), EC 2.5.1.18
   (1R,2S)-Naphthalene epoxide + GSH <-> (1R)-Hydroxy-(2R)-glutathionyl-1,2-dihydronaphthalene  (cytosol)
   Genes: sas:SAS0873 or rsm:CMR15_20106

20. 1-Nitro-7-Glutathionyl-8-Hydroxy-7,8-Dihydronaphthalene Glutathione-Lyase (Epoxide-Forming), EC 2.5.1.18
   GSH + 1-Nitronaphthalene-7,8-oxide <-> 1-Nitro-7-glutathionyl-8-hydroxy-7,8-dihydronaphthalene  (cytosol)
   Genes: sas:SAS0873 or rsm:CMR15_20106

Genes: bbr:BB0342, efd:EFD32_0104, bmd:BMD_3612, bmyc:DJ92_1658, hli:HLI_07325, btk:BT9727_3273, bco:Bcell_3340, sas:SAS0873, rsm:CMR15_20106

Subsystem: Metabolism of xenobiotics by cytochrome P450